Pectin degradation in Prevotella heparinolytica

Class: Glycan metabolism. Proteins placed by automatic annotation (unreviewed entries).

Sub-pathway: 2-dehydro-3-deoxy-D-gluconate from pectin
Step 1 of 5: pectinesterase (EC 3.1.1.11). Genes: EII33_05335 (A0A3P2A9L4), EII33_05340 (A0A3P2AAU2)
  [(1->4)-alpha-D-galacturonosyl methyl ester](n) + n H2O = [(1->4)-alpha-D-galacturonosyl](n) + n methanol + n H(+) [RHEA:22380]
Step 4 of 5: 5-dehydro-4-deoxy-D-glucuronate isomerase (EC 5.3.1.17). Genes: kduI (EII33_11945, A0A3P1ZZS2), kduI (EII33_05355, A0A3P2A9P0)
  5-dehydro-4-deoxy-D-glucuronate = 3-deoxy-D-glycero-2,5-hexodiulosonate [RHEA:23896]
